Organism: Parvularcula bermudensis HTCC2503, genome GCF_000152825.2 (Alphaproteobacteria); 6 of 6 orthologous groups of one pathway present.

- GdhA, Glutamate dehydrogenase (COG0334; EC 1.4.1.2;EC 1.4.1.4): PB2503_RS02450 (WP_013299635.1, 473 aa), PB2503_RS09530 (WP_013301043.1, 407 aa)
  L-glutamate + NAD(+) + H2O = 2-oxoglutarate + NH4(+) + NADH + H(+); L-glutamate + NADP(+) + H2O = 2-oxoglutarate + NH4(+) + NADPH + H(+)
- GlnA, Glutamine synthetase (COG0174; EC 6.3.1.2): PB2503_RS01925 (WP_013299529.1, 468 aa)
  L-glutamate + NH4(+) + ATP = L-glutamine + ADP + phosphate + H(+)
- GltB1, Glutamate synthase domain 1 (COG0067; EC 1.4.1.13): PB2503_RS10915 (WP_013301314.1, 1487 aa)
  2 L-glutamate + NADP(+) = L-glutamine + 2-oxoglutarate + NADPH + H(+)
- GltB2, Glutamate synthase domain 2 (COG0069; EC 1.4.1.13): PB2503_RS10915 (WP_013301314.1, 1487 aa)
  2 L-glutamate + NADP(+) = L-glutamine + 2-oxoglutarate + NADPH + H(+)
- GltB3, Glutamate synthase domain 3 (COG0070; EC 1.4.1.13): PB2503_RS10915 (WP_013301314.1, 1487 aa)
  2 L-glutamate + NADP(+) = L-glutamine + 2-oxoglutarate + NADPH + H(+)
- GltD, NADPH-dependent glutamate synthase small chain (COG0493; EC 1.4.1.13): PB2503_RS10910 (WP_013301313.1, 494 aa)
  2 L-glutamate + NADP(+) = L-glutamine + 2-oxoglutarate + NADPH + H(+)

Pathway or system: Glutamine biosynthesis.
